Mycolic acid biosynthesis - Marixanthomonas sp. SCSIO 43207
KEGG pathway marx00074
Organism: Marixanthomonas sp. SCSIO 43207 (Prokaryotes > Bacteria > Bacteroidota > Marixanthomonas)
Projected from a reference pathway through KEGG orthologs, so not all of it need apply to this organism.
Class: Metabolism > Lipid metabolism

[Reactions]
  Malonyl-CoA + Acyl-carrier protein => Malonyl-[acyl-carrier protein]. Malonyl-CoA + Acyl-carrier protein <=> CoA + Malonyl-[acyl-carrier protein] (R01626, EC 2.3.1.39). Catalysed by [acyl-carrier-protein] S-malonyltransferase: fabD (INR76_02055).

[Other genes on the map]
  INR76_02740: acyl carrier protein [K02078]
  INR76_04500: acyl carrier protein [K02078]
  INR76_10680: acyl carrier protein [K02078]
  INR76_04400: acyl-ACP desaturase [K03921; EC 1.14.19.2, 1.14.19.11, 1.14.19.26]
